Nucleotide metabolism > pyrimidines > salvage pathway > ribokinase
Galdieria sulphuraria, MapMan bin assignment (Mercator4 X4, Ensembl Plants 39)

Identifier: 6.2.4.3
Parent bin: Nucleotide metabolism > pyrimidines > salvage pathway

Genes assigned to this bin (1):
- Gasu_33210 (ribokinase)
